EMBL GEMs Bhargavaea cecembensis DSE10: Murein Biosynthesis
Organism: Bhargavaea cecembensis DSE10
5 reactions and 4 genes.
The model file names no subsystems; reactions are grouped by the subsystem or pathway that their identifiers have in BiGG, VMH, KEGG or MetaCyc, so a group may be only a fragment of its pathway.

1. Murein polymerizing transglycosylase (MPTG)
   2 Undecaprenyl-diphospho-N-acetylmuramoyl-(N-acetylglucosamine)-L-ala-D-glu-meso-2,6-diaminopimeloyl-D-ala-D-ala [cytosol] → 2 H+ [cytosol] + 2 Undecaprenyl diphosphate [cytosol] + Two linked disacharide pentapeptide murein units (uncrosslinked, middle of chain) [periplasm]
   Genes: WP_008296602.1 or WP_035001305.1

2. Murein crosslinking transpeptidase 1A:(A2pm->D-ala) (periplasm) (MCTP1App)
   Two linked disacharide pentapeptide murein units (uncrosslinked, middle of chain) → D-Alanine + Two disacharide linked murein units, pentapeptide crosslinked tetrapeptide (A2pm->D-ala) (middle of chain)  (periplasm)
   Genes: WP_008301250.1

3. Murein D,D-carboxypeptidase (murein5px4p) (periplasm) (MDDCP1pp), EC 3.4.16.4
   H2O + Two disacharide linked murein units, pentapeptide crosslinked tetrapeptide (A2pm->D-ala) (middle of chain) → D-Alanine + Two disacharide linked murein units, tetrapeptide corsslinked tetrapeptide (A2pm->D-ala) (middle of chain)  (periplasm)
   Genes: WP_008300834.1

4. Murein crosslinking transpeptidase 1B:(A2pm->A2pm) (periplasm) (MCTP1Bpp)
   Two linked disacharide pentapeptide murein units (uncrosslinked, middle of chain) → D-Alanyl-D-alanine + Two disacharide linked murein units, pentapeptide corsslinked tripeptide (A2pm->A2pm) (middle of chain)  (periplasm)
   Genes: WP_008301250.1

5. Murein L,D-carboxypeptidase (murein5px3p) (periplasm) (MLDCP3App), EC 3.4.17.13
   H2O + Two disacharide linked murein units, pentapeptide corsslinked tripeptide (A2pm->A2pm) (middle of chain) → D-Alanyl-D-alanine + Two disacharide linked murein units, tripeptide crosslinked tripeptide (A2pm->A2pm) (middle of chain)  (periplasm)